Migut.B00888 targets
Mimulus guttatus, PlantRegMap

Method: promoter motif matches that lie in conserved elements or pass the FunTFBS conservation filter

Targets with a functional binding site (FunTFBS) (28):
Migut.A00789, Migut.B00405, Migut.B00588, Migut.B00730, Migut.B00933, Migut.B01679, Migut.B01824, Migut.C00685, Migut.D00132, Migut.D00321, Migut.D00373, Migut.D00588, Migut.D00878, Migut.F00272, Migut.F00510, Migut.F00937, Migut.F01009, Migut.G00476, Migut.H00437, Migut.H00438, Migut.H00822, Migut.J00651, Migut.K00174, Migut.K00262, Migut.K01061,
Migut.K01424, Migut.L00521, Migut.N03042

Targets with a motif in a conserved element (198):
Migut.A00086, Migut.A00456, Migut.A00484, Migut.A00485, Migut.A00487, Migut.A00501, Migut.A00597, Migut.A00783, Migut.A01060, Migut.B00001, Migut.B00079, Migut.B00175, Migut.B00228, Migut.B00291, Migut.B00347, Migut.B00521, Migut.B00615, Migut.B00625, Migut.B01075, Migut.B01265, Migut.B01597, Migut.B01797, Migut.B01826, Migut.B01905, Migut.B01917,
Migut.C00087, Migut.C00704, Migut.C00757, Migut.C00759, Migut.C00769, Migut.C00814, Migut.C00840, Migut.C01093, Migut.C01110, Migut.C01357, Migut.C01358, Migut.C01385, Migut.D00248, Migut.D00641, Migut.D00716, Migut.D01017, Migut.D01391, Migut.D01421, Migut.D02040, Migut.D02080, Migut.D02105, Migut.D02242, Migut.D02362, Migut.D02489, Migut.D02490,
Migut.E00003, Migut.E00310, Migut.E00361, Migut.E00600, Migut.E00729, Migut.E00890, Migut.E01275, Migut.E01324, Migut.E01330, Migut.E01381, Migut.E01640, Migut.E01641, Migut.F00033, Migut.F00247, Migut.F00260, Migut.F00334, Migut.F00342, Migut.F00407, Migut.F00454, Migut.F00638, Migut.F00658, Migut.F00779, Migut.F00823, Migut.F01056, Migut.F01162,
Migut.F01238, Migut.F01240, Migut.F01266, Migut.F01274, Migut.F01276, Migut.F01573, Migut.G00170, Migut.G00383, Migut.G00402, Migut.G00543, Migut.G00630, Migut.G00636, Migut.H00112, Migut.H00286, Migut.H00410, Migut.H00457, Migut.H00506, Migut.H00620, Migut.H00633, Migut.H00722, Migut.H00982, Migut.H01083, Migut.H01088, Migut.H01267, Migut.H01516,
Migut.H01574, Migut.H01579, Migut.H01834, Migut.H01852, Migut.H01922, Migut.H01963, Migut.H02086, Migut.H02195, Migut.H02479, Migut.I00060, Migut.I00063, Migut.I00079, Migut.I00121, Migut.I00218, Migut.I00365, Migut.I00738, Migut.I00942, Migut.I00959, Migut.I00983, Migut.I00999, Migut.I01135, Migut.J00114, Migut.J00260, Migut.J00263, Migut.J00334,
Migut.J00376, Migut.J00569, Migut.J00806, Migut.J00910, Migut.J00948, Migut.J00974, Migut.J01101, Migut.J01301, Migut.J01472, Migut.J01521, Migut.J01621, Migut.J01865, Migut.K00057, Migut.K00608, Migut.K00803, Migut.K00817, Migut.K00924, Migut.K01185, Migut.K01200, Migut.K01272, Migut.K01322, Migut.K01381, Migut.L00012, Migut.L00109, Migut.L00931,
Migut.L00963, Migut.L01044, Migut.L01185, Migut.L01380, Migut.L01545, Migut.L01616, Migut.L01622, Migut.L01625, Migut.L01743, Migut.L01916, Migut.L01944, Migut.M00192, Migut.M00246, Migut.M00656, Migut.M00776, Migut.M00901, Migut.M01116, Migut.M01181, Migut.M01329, Migut.M01375, Migut.M01726, Migut.M01739, Migut.M01902, Migut.M01969, Migut.N00152,
Migut.N00177, Migut.N00517, Migut.N00636, Migut.N00648, Migut.N00654, Migut.N01086, Migut.N01259, Migut.N01276, Migut.N01280, Migut.N01339, Migut.N01388, Migut.N01464, Migut.N01493, Migut.N01805, Migut.N02089, Migut.N02453, Migut.N02679, Migut.N02740, Migut.N02804, Migut.N03083, Migut.N03085, Migut.N03163, Migut.O00223
